UDP-α-D-galacturonate biosynthesis I (from UDP-D-glucuronate)

Organism: Helianthus annuus
Source: SunflowerCyc enzyme list, placed on PMN pathways by enzyme name (computationally predicted pathway/genome database)

Reactions in order:
1. UDP-α-D-glucuronate => UDP-α-D-galacturonate (EC 5.1.3.6; UDP-GLUCURONATE-4-EPIMERASE-RXN)
   enzyme: UDP-glucuronate 4-epimerase, encoded by HanXRQChr10g0310801, HanXRQChr16g0520011, HanXRQChr16g0532541, HanXRQChr07g0186671, HanXRQChr04g0122741, HanXRQChr04g0100241, HanXRQChr05g0132031, HanXRQChr05g0139271, HanXRQChr13g0423861, HanXRQChr13g0425291, HanXRQChr13g0425401, HanXRQChr13g0425871, HanXRQChr13g0391621, HanXRQChr13g0424011, HanXRQChr13g0391591, HanXRQChr13g0424991, HanXRQChr13g0391511, HanXRQChr13g0423831, HanXRQChr13g0425701, HanXRQChr13g0391481, HanXRQChr13g0423941, HanXRQChr13g0423961, HanXRQChr13g0424041, HanXRQChr13g0425311, HanXRQChr13g0424191, HanXRQChr13g0425691, HanXRQChr13g0423791, HanXRQChr13g0391521, HanXRQChr13g0424111, HanXRQChr13g0425351, HanXRQChr00c0003g0570991, HanXRQChr13g0425091, HanXRQChr14g0435711, HanXRQChr17g0549201, HanXRQChr06g0184471, HanXRQChr00c0153g0572071, HanXRQChr03g0066181, HanXRQChr03g0068631, HanXRQChr15g0468581, HanXRQChr15g0487551, HanXRQChr02g0031951, HanXRQChr02g0058491, HanXRQChr02g0046311, HanXRQChr02g0031851, HanXRQChr10g0310811

Genes (45): HanXRQChr10g0310801, HanXRQChr16g0520011, HanXRQChr16g0532541, HanXRQChr07g0186671, HanXRQChr04g0122741, HanXRQChr04g0100241, HanXRQChr05g0132031, HanXRQChr05g0139271, HanXRQChr13g0423861, HanXRQChr13g0425291, HanXRQChr13g0425401, HanXRQChr13g0425871, HanXRQChr13g0391621, HanXRQChr13g0424011, HanXRQChr13g0391591, HanXRQChr13g0424991, HanXRQChr13g0391511, HanXRQChr13g0423831, HanXRQChr13g0425701, HanXRQChr13g0391481, HanXRQChr13g0423941, HanXRQChr13g0423961, HanXRQChr13g0424041, HanXRQChr13g0425311, HanXRQChr13g0424191, HanXRQChr13g0425691, HanXRQChr13g0423791, HanXRQChr13g0391521, HanXRQChr13g0424111, HanXRQChr13g0425351, HanXRQChr00c0003g0570991, HanXRQChr13g0425091, HanXRQChr14g0435711, HanXRQChr17g0549201, HanXRQChr06g0184471, HanXRQChr00c0153g0572071, HanXRQChr03g0066181, HanXRQChr03g0068631, HanXRQChr15g0468581, HanXRQChr15g0487551, HanXRQChr02g0031951, HanXRQChr02g0058491, HanXRQChr02g0046311, HanXRQChr02g0031851, HanXRQChr10g0310811

Identifier: PWY-4861
Synonyms: UDP-galacturonic acid biosynthesis; UDP-GalA biosynthesis; UDP-D-galacturonate biosynthesis I (from UDP-D-glucuronate)
Pathway class: UDP-sugar Biosynthesis
Part of: UDP-sugars interconversion
Evidence in the reference record: computational

Summary (from the reference record of this pathway):
General Information: Galacturonate (GalA) is a major sugar residue of plant polysaccharides and a minor component of some plant arabinogalactan proteins [PMID 8727785]. GalA is also found in various cell-surface polysaccharides of different Gram-negative and Gram-positive bacteria (for review, see [PMID 15563616]). The incorporation of GalA into those polysaccharides is performed by transfer of the GalA residue from its activated nucleotide-sugar form: UDP-α-D-galacturonate (UDP-GalA). This nucleotide sugar is formed through the conversion of UDP-α-D-glucuronate (UDP-GlcA) to UDP-GalA by a nucleotide-sugar 4-epimerase. For some plants, the UDP-α-D-glucuronate biosynthesis (from myo-inositol) leading to the formation of UDP-GlcA from myo-inositol was shown to be a major source of UDP-GalA. However, myo-inositol is not always a quantitatively important source of carbon for cell wall uronide and pentose units.
